Cysteine and methionine metabolism - Corynebacterium heidelbergense
KEGG pathway chei00270
Organism: Corynebacterium heidelbergense (Prokaryotes > Bacteria > Actinomycetota > Corynebacterium)
Projected from a reference pathway through KEGG orthologs, so not all of it need apply to this organism.
Class: Metabolism > Amino acid metabolism

Cysteine and methionine are sulfur-containing amino acids. Cysteine is synthesized from serine through different pathways in different organism groups. In bacteria and plants, cysteine is converted from serine (via acetylserine) by transfer of hydrogen sulfide. In animals, methionine-derived homocysteine is used as sulfur source and its condensation product with serine (cystathionine) is converted to cysteine. Cysteine is metabolized to pyruvate in multiple routes. Methionine is an essential amino acid, which animals cannot synthesize. In bacteria and plants, methionine is synthesized from aspartate. S-Adenosylmethionine (SAM), synthesized from methionine and ATP, is a methyl group donor in many important transfer reactions including DNA methylation for regulation of gene expression. SAM may also be used to regenerate methionine in the methionine salvage pathway.

## Methionine biosynthesis, aspartate => homoserine => methionine (module M00017, complete in this genome)
(1) L-Aspartate => 4-Phospho-L-aspartate. ATP + L-Aspartate <=> ADP + 4-Phospho-L-aspartate (R00480, EC 2.7.2.4). Catalysed by aspartate kinase: lysC (CHEID_09900).
(2) 4-Phospho-L-aspartate => L-Aspartate 4-semialdehyde. L-Aspartate 4-semialdehyde + Orthophosphate + NADP+ <=> 4-Phospho-L-aspartate + NADPH + H+ (R02291, EC 1.2.1.11). Catalysed by aspartate-semialdehyde dehydrogenase: asd (CHEID_09895).
(3) L-Aspartate 4-semialdehyde <=> L-Homoserine. L-Homoserine + NAD+ <=> L-Aspartate 4-semialdehyde + NADH + H+ (R01773, EC 1.1.1.3). Catalysed by homoserine dehydrogenase: hom (CHEID_06890). Alternatively: L-Homoserine + NADP+ <=> L-Aspartate 4-semialdehyde + NADPH + H+ (R01775, EC 1.1.1.3). Catalysed by homoserine dehydrogenase: hom.
(4) L-Homoserine <=> O-Succinyl-L-homoserine. Succinyl-CoA + L-Homoserine <=> CoA + O-Succinyl-L-homoserine (R01777, EC 2.3.1.46). Catalysed by homoserine O-acetyltransferase/O-succinyltransferase: metX (CHEID_08625).
(5) O-Succinyl-L-homoserine => L-Cystathionine. O-Succinyl-L-homoserine + L-Cysteine <=> L-Cystathionine + Succinate (R03260, EC 2.5.1.48). Catalysed by cystathionine gamma-synthase: metB (CHEID_00335).
(6) From the product of step 3: L-Homoserine => O-Phospho-L-homoserine. ATP + L-Homoserine <=> ADP + O-Phospho-L-homoserine (R01771, EC 2.7.1.39). Catalysed by homoserine kinase: thrB (CHEID_06880).
(7) O-Phospho-L-homoserine => L-Cystathionine. Reaction R13363. No gene is listed for this step.
(8) L-Cystathionine => L-Homocysteine. L-Cystathionine + H2O <=> L-Homocysteine + Ammonia + Pyruvate (R01286, EC 4.4.1.13). Catalysed by cysteine-S-conjugate beta-lyase: patB (CHEID_03455).
(9) L-Homocysteine => L-Methionine. 5-Methyltetrahydropteroyltri-L-glutamate + L-Homocysteine <=> Tetrahydropteroyltri-L-glutamate + L-Methionine (R04405, EC 2.1.1.14). Catalysed by 5-methyltetrahydropteroyltriglutamate--homocysteine methyltransferase: metE (CHEID_01220).

## Cysteine biosynthesis, serine => cysteine (module M00021, complete in this genome)
(1) L-Serine <=> O-Acetyl-L-serine. L-Serine + Acetyl-CoA <=> O-Acetyl-L-serine + CoA (R00586, EC 2.3.1.30). Catalysed by serine O-acetyltransferase: cysE (CHEID_01995).
(2) O-Acetyl-L-serine + Hydrogen sulfide => L-Cysteine. O-Acetyl-L-serine + Hydrogen sulfide <=> L-Cysteine + Acetate (R00897, EC 2.5.1.47). Catalysed by cysteine synthase: cysK (CHEID_02000).

## Methionine degradation (module M00035, partly present)
(1) L-Methionine => S-Adenosyl-L-methionine. Orthophosphate + Diphosphate + S-Adenosyl-L-methionine <=> ATP + L-Methionine + H2O (R00177, EC 2.5.1.6). Catalysed by S-adenosylmethionine synthetase: metK (CHEID_05265).
(2) S-Adenosyl-L-methionine => S-Adenosyl-L-homocysteine. Reaction R04858. No gene is listed for this step.
(3) S-Adenosyl-L-homocysteine => L-Homocysteine. S-Adenosyl-L-homocysteine + H2O <=> Adenosine + L-Homocysteine (R00192, EC 3.13.2.1). Catalysed by adenosylhomocysteinase: ahcY (CHEID_08290).
(4) L-Serine + L-Homocysteine => L-Cystathionine. Reaction R01290. No gene is listed for this step.

## Further reactions
  5'-Methylthioadenosine => S-Methyl-5-thio-D-ribose 1-phosphate. 5'-Methylthioadenosine + Orthophosphate <=> Adenine + S-Methyl-5-thio-D-ribose 1-phosphate (R01402, EC 2.4.2.28). Catalysed by purine-nucleoside/S-methyl-5'-thioadenosine phosphorylase / adenosine deaminase: yfiH (CHEID_04115).
  Methanethiol => L-Methionine. O-Acetyl-L-homoserine + Methanethiol <=> L-Methionine + Acetate (R00651, EC 2.5.1.49). Catalysed by O-acetylhomoserine (thiol)-lyase: metZ (CHEID_08620).
  L-Homoserine => O-Acetyl-L-homoserine. Acetyl-CoA + L-Homoserine <=> CoA + O-Acetyl-L-homoserine (R01776, EC 2.3.1.31). Catalysed by homoserine O-acetyltransferase/O-succinyltransferase: metX.
  O-Acetyl-L-homoserine => L-Homocysteine. O-Acetyl-L-homoserine + Hydrogen sulfide <=> L-Homocysteine + Acetate (R01287, EC 2.5.1.49). Catalysed by O-acetylhomoserine (thiol)-lyase: metZ.
  O-Acetyl-L-homoserine => L-Homocysteine. O-Acetyl-L-homoserine + Thiosulfate + Thioredoxin + H+ <=> L-Homocysteine + Sulfite + Thioredoxin disulfide + Acetate (R02026). Catalysed by cystathionine gamma-synthase: metB; O-acetylhomoserine (thiol)-lyase: metZ.
  O-Acetyl-L-homoserine => L-Cystathionine. O-Acetyl-L-homoserine + L-Cysteine <=> L-Cystathionine + Acetate (R03217, EC 2.5.1.48). Catalysed by cystathionine gamma-synthase: metB.
  O-Succinyl-L-homoserine => 2-Oxobutanoate. O-Succinyl-L-homoserine + H2O <=> 2-Oxobutanoate + Succinate + Ammonia (R00999, EC 2.5.1.48). Catalysed by cystathionine gamma-synthase: metB.
  2-Oxobutanoate <=> (S)-2-Aminobutanoate. (S)-2-Aminobutanoate + 2-Oxoglutarate <=> 2-Oxobutanoate + L-Glutamate (R10991, EC 2.6.1.42). Catalysed by branched-chain amino acid aminotransferase: ilvE2 (CHEID_03890), ilvE3 (CHEID_08110).
  O-Succinyl-L-homoserine => L-Homocysteine. O-Succinyl-L-homoserine + Hydrogen sulfide <=> L-Homocysteine + Succinate (R01288, EC 2.5.1.48). Catalysed by cystathionine gamma-synthase: metB.
  L-Cysteine <=> Pyruvate. L-Cysteine + H2O <=> Hydrogen sulfide + Pyruvate + Ammonia (R00782, EC 4.4.1.13). Catalysed by cysteine-S-conjugate beta-lyase: patB.
  Mercaptopyruvate => 3-Mercaptolactate. 3-Mercaptolactate + NAD+ <=> Mercaptopyruvate + NADH + H+ (R03104, EC 1.1.1.27). Catalysed by L-lactate dehydrogenase: ldhA (CHEID_00565).
  Mercaptopyruvate => Pyruvate. Mercaptopyruvate + Thioredoxin <=> Hydrogen sulfide + Pyruvate + Thioredoxin disulfide (R03105, EC 2.8.1.2). Catalysed by thiosulfate/3-mercaptopyruvate sulfurtransferase: sseA1 (CHEID_01075), sseA2 (CHEID_08495).
  L-Cystine => Thiocysteine. L-Cystine + H2O <=> Pyruvate + Ammonia + Thiocysteine (R02408, EC 4.4.1.13). Catalysed by cysteine-S-conjugate beta-lyase: patB.
  L-Serine => Dehydroalanine. L-Serine <=> Dehydroalanine + H2O (R00590, EC 4.3.1.17). Catalysed by L-serine dehydratase: tdcG (CHEID_07880).
  O-Phospho-L-serine <=> 3-Phosphonooxypyruvate. O-Phospho-L-serine + 2-Oxoglutarate <=> 3-Phosphonooxypyruvate + L-Glutamate (R04173, EC 2.6.1.52). Catalysed by phosphoserine aminotransferase: serC (CHEID_02160).
  3-Phosphonooxypyruvate <=> 3-Phospho-D-glycerate. 3-Phospho-D-glycerate + NAD+ <=> 3-Phosphonooxypyruvate + NADH + H+ (R01513, EC 1.1.1.95). Catalysed by D-3-phosphoglycerate dehydrogenase / 2-oxoglutarate reductase: serA (CHEID_06555).
  O-Phospho-L-serine => L-Cysteine. O-Phospho-L-serine + Hydrogen sulfide <=> L-Cysteine + Orthophosphate (R07274, EC 2.5.1.47). Catalysed by cysteine synthase: cysK.
  (2R)-3-Sulfolactate <=> 3-Sulfopyruvate. (2R)-3-Sulfolactate + NAD+ <=> 3-Sulfopyruvate + NADH + H+ (R07136, EC 1.1.1.37). Catalysed by malate dehydrogenase: mdh (CHEID_03265).

## Modules complete in this genome
  Cysteine biosynthesis, serine => cysteine (M00021)
  Methionine biosynthesis, aspartate => homoserine => methionine (M00017)
